Polypeptide chain elongation in Rufibacter ruber

Class: Protein biosynthesis. Proteins placed by automatic annotation (unreviewed entries).

Other members. Genes: efp (FHS90_001761, A0A839GEY9)
